Transport, extracellular in Thiolapillus brandeum Hiromi 1
Subsystem of EMBL GEMs Thiolapillus brandeum Hiromi 1, a genome-scale metabolic model of Thiolapillus brandeum Hiromi 1. It holds 21 reactions and 10 genes.
The model file names no subsystems; reactions are grouped by the subsystem or pathway that their identifiers have in BiGG, VMH, KEGG or MetaCyc, so a group may be only a fragment of its pathway.

1. Acetaldehyde reversible transport (ACALDt)
   Acetaldehyde [extracellular space] <-> Acetaldehyde [cytosol]
   Genes: none (spontaneous)

2. L alanine reversible transport via proton symport (ALAt2r)
   L-Alanine [extracellular space] + H+ [extracellular space] <-> L-Alanine [cytosol] + H+ [cytosol]
   Genes: WP_052470280.1

3. Alanine-Sodium symporter (ALAt4)
   L-Alanine [extracellular space] + Sodium [extracellular space] -> L-Alanine [cytosol] + Sodium [cytosol]
   Genes: WP_052470280.1

4. L arganine reversible transport via proton symport (ARGt2r)
   L-Arginine [extracellular space] + H+ [extracellular space] -> L-Arginine [cytosol] + H+ [cytosol]
   Genes: WP_041066902.1 or WP_041066905.1

5. ARGtiDF (ARGt5r)
   L-Arginine [extracellular space] <-> L-Arginine [cytosol]
   Genes: WP_041066902.1

6. Choline transport via proton symport (CHLt2)
   Choline [extracellular space] + H+ [extracellular space] <-> Choline [cytosol] + H+ [cytosol]

7. CO2 transporter via diffusion (CO2t)
   CO2 [extracellular space] <-> CO2 [cytosol]
   Genes: none (spontaneous)

8. Glycine reversible transport via proton symport (GLYt2r)
   Glycine [extracellular space] + H+ [extracellular space] <-> Glycine [cytosol] + H+ [cytosol]
   Genes: WP_052470280.1

9. H2O transport via diffusion (H2Ot)
   H2O [extracellular space] <-> H2O [cytosol]
   Genes: none (spontaneous)

10. H2St
   Hydrogen sulfide [extracellular space] <-> Hydrogen sulfide [cytosol]
   Genes: none (spontaneous)

11. Potassium reversible transport  via proton symport (Kt2r)
   H+ [extracellular space] + Potassium [extracellular space] -> H+ [cytosol] + Potassium [cytosol]
   Genes: WP_041064964.1

12. LYStiDF (LYSt5r)
   L-Lysine [extracellular space] <-> L-Lysine [cytosol]
   Genes: WP_041066902.1

13. Sodium proton antiporter  HNA is 11 (NAt3_1)
   Sodium [cytosol] + H+ [extracellular space] -> H+ [cytosol] + Sodium [extracellular space]
   Genes: WP_041070693.1

14. Ammonia reversible transport (NH4t)
   Ammonium [extracellular space] <-> Ammonium [cytosol]
   Genes: WP_041069119.1 (can also be spontaneous)

15. O2 transport  diffusion (O2t)
   O2 [extracellular space] <-> O2 [cytosol]
   Genes: none (spontaneous)

16. Phosphate reversible transport via symport (PIt2r)
   H+ [extracellular space] + Phosphate [extracellular space] <-> H+ [cytosol] + Phosphate [cytosol]
   Genes: WP_041066408.1 or WP_041069015.1

17. SO4t4 2 (SO4t4_2)
   2 Sodium [extracellular space] + Sulfate [extracellular space] -> 2 Sodium [cytosol] + Sulfate [cytosol]
   Genes: WP_041066767.1

18. Spermidine transport out via proton antiport (SPMDt3)
   Spermidine [cytosol] + H+ [extracellular space] -> H+ [cytosol] + Spermidine [extracellular space]
   Genes: WP_082030794.1

19. Xanthosine transport in via proton symport (XTSNt2)
   H+ [extracellular space] + Xanthosine [extracellular space] <-> H+ [cytosol] + Xanthosine [cytosol]

20. Ornithine transport via diffusion (ORNt)
   Ornithine [extracellular space] <-> Ornithine [cytosol]
   Genes: WP_041066902.1

21. Putrescine/ornithine antiporter (PTRCORNt7)
   Ornithine [cytosol] + Putrescine [extracellular space] <-> Putrescine [cytosol] + Ornithine [extracellular space]
   Genes: WP_041066902.1